Aromatic Compound degradation in Bacillus dakarensis Marseille P3515
Subsystem of EMBL GEMs Bacillus dakarensis Marseille P3515, a genome-scale metabolic model of Bacillus dakarensis Marseille P3515. It holds 8 reactions and 5 genes.
The model file names no subsystems; reactions are grouped by the subsystem or pathway that their identifiers have in BiGG, VMH, KEGG or MetaCyc, so a group may be only a fragment of its pathway.

- CoA + 4 H+ + O-Succinylbenzoyl-CoA <-> Succinyl-CoA + Benzoyl-CoA in the cytosol. Benzoylsuccinyl-CoA thiolase, encoded by WP_077213210.1 and WP_077213288.1.
- 4 H+ + Succinyl-CoA + Benzoate <-> Succinate + Benzoyl-CoA in the cytosol. Succinyl:benzoate CoA transferase, encoded by WP_077213248.1.
- 4-Hydroxybenzoate + Succinyl-CoA <-> Succinate + 4 hydroxybenoyl CoA in the cytosol. Succinyl:4-hydroxybenzoate CoA transferase, encoded by WP_077213248.1.
- NAD+ + Benzyl alcohol <-> H+ + NADH + Benzaldehyde in the cytosol. Benzyl alcohol dehydrogenase (EC 1.1.1.90), encoded by WP_077212285.1.
- H2O + NAD+ + Benzaldehyde -> 2 H+ + NADH + Benzoate in the cytosol. Benzaldehyde dehydrogenase (EC 1.2.1.29), encoded by WP_077211743.1.
- P-Cresol [periplasm] <-> P-Cresol [extracellular space]. P-cresol transport vis diffusion (extra-organism to periplasm), no gene assigned.
- H2O + P-Cresol + 2 Periplasmic cytochromes c type oxidized -> 2 H+ + 4-Hydroxy-benzyl alcohol + 2 Periplasmic cytochromes c type - reduced in the periplasm. P-cresol methylhydroxylase (membrane bound, enzyme), no gene assigned.
- H2O + NAD+ + 4-Hydroxybenzaldehyde -> 4-Hydroxybenzoate + 2 H+ + NADH in the cytosol. VNDH 2 (EC 1.2.1.64), encoded by WP_077211743.1.